Glycine, serine and threonine metabolism - Actinomyces urogenitalis
KEGG pathway auo00260
Organism: Actinomyces urogenitalis (Prokaryotes > Bacteria > Actinomycetota > Actinomyces)
Projected from a reference pathway through KEGG orthologs, so not all of it need apply to this organism.
Only part of this genome's gene assignments is listed here.
Class: Metabolism > Amino acid metabolism

[Threonine biosynthesis, aspartate => homoserine => threonine (module M00018, complete in this genome)]
1. L-Aspartate => 4-Phospho-L-aspartate. ATP + L-Aspartate <=> ADP + 4-Phospho-L-aspartate (R00480, EC 2.7.2.4). Catalysed by aspartate kinase: R3I39_02210.
2. 4-Phospho-L-aspartate => L-Aspartate 4-semialdehyde. L-Aspartate 4-semialdehyde + Orthophosphate + NADP+ <=> 4-Phospho-L-aspartate + NADPH + H+ (R02291, EC 1.2.1.11). Catalysed by aspartate-semialdehyde dehydrogenase: R3I39_02205.
3. L-Aspartate 4-semialdehyde <=> L-Homoserine. L-Homoserine + NAD+ <=> L-Aspartate 4-semialdehyde + NADH + H+ (R01773, EC 1.1.1.3). Catalysed by homoserine dehydrogenase: R3I39_05210. Alternatively: L-Homoserine + NADP+ <=> L-Aspartate 4-semialdehyde + NADPH + H+ (R01775, EC 1.1.1.3). Catalysed by homoserine dehydrogenase: R3I39_05210.
4. L-Homoserine => O-Phospho-L-homoserine. ATP + L-Homoserine <=> ADP + O-Phospho-L-homoserine (R01771, EC 2.7.1.39). Catalysed by homoserine kinase: thrB (R3I39_05215).
5. O-Phospho-L-homoserine => L-Threonine. O-Phospho-L-homoserine + H2O <=> L-Threonine + Orthophosphate (R01466, EC 4.2.3.1). Catalysed by threonine synthase: thrC (R3I39_02635).

[Serine biosynthesis, glycerate-3P => serine (module M00020, complete in this genome)]
1. 3-Phospho-D-glycerate <=> 3-Phosphonooxypyruvate. 3-Phospho-D-glycerate + NAD+ <=> 3-Phosphonooxypyruvate + NADH + H+ (R01513, EC 1.1.1.95). Catalysed by D-3-phosphoglycerate dehydrogenase / 2-oxoglutarate reductase: R3I39_02590.
2. 3-Phosphonooxypyruvate <=> O-Phospho-L-serine. O-Phospho-L-serine + 2-Oxoglutarate <=> 3-Phosphonooxypyruvate + L-Glutamate (R04173, EC 2.6.1.52). Catalysed by phosphoserine aminotransferase: serC (R3I39_02595).
3. O-Phospho-L-serine => L-Serine. O-Phospho-L-serine + H2O <=> L-Serine + Orthophosphate (R00582, EC 3.1.3.3). Catalysed by phosphoserine phosphatase: serB (R3I39_07625).

[Glycine cleavage system (module M00621, complete in this genome)]
1. Glycine + Lipoylprotein <=> [Protein]-S8-aminomethyldihydrolipoyllysine + CO2 (R03425, EC 1.4.4.2). Catalysed by glycine cleavage system P protein (glycine dehydrogenase): gcvP (R3I39_06890).
2. [Protein]-S8-aminomethyldihydrolipoyllysine + Tetrahydrofolate <=> Dihydrolipoylprotein + 5,10-Methylenetetrahydrofolate + Ammonia (R04125, EC 2.1.2.10). Catalysed by glycine cleavage system T protein (aminomethyltransferase): R3I39_06885.
3. Dihydrolipoylprotein => Lipoylprotein. Dihydrolipoylprotein + NAD+ <=> Lipoylprotein + NADH + H+ (R03815, EC 1.8.1.4). Catalysed by dihydrolipoyl dehydrogenase: lpdA (R3I39_08945).
4. From the substrate of step 2: Glycine + Tetrahydrofolate => Ammonia + 5,10-Methylenetetrahydrofolate. Glycine + Tetrahydrofolate + NAD+ <=> 5,10-Methylenetetrahydrofolate + Ammonia + CO2 + NADH + H+ (R01221, EC 1.4.1.27). Catalysed by glycine cleavage system P protein (glycine dehydrogenase): gcvP; dihydrolipoyl dehydrogenase: lpdA; glycine cleavage system T protein (aminomethyltransferase): R3I39_06885; glycine cleavage system H protein: gcvH (R3I39_06880).

[Further reactions]
- Glycine <=> L-Serine. 5,10-Methylenetetrahydrofolate + Glycine + H2O <=> Tetrahydrofolate + L-Serine (R00945, EC 2.1.2.1). Catalysed by glycine hydroxymethyltransferase: glyA (R3I39_10850).
- L-Serine => Pyruvate. L-Serine <=> Pyruvate + Ammonia (R00220, EC 4.3.1.17, 4.3.1.19). Catalysed by L-serine dehydratase: R3I39_02460; threonine dehydratase: ilvA (R3I39_03925).
- Glycine <=> L-2-Amino-3-oxobutanoic acid. Acetyl-CoA + Glycine <=> CoA + L-2-Amino-3-oxobutanoic acid (R00371, EC 2.3.1.29). Catalysed by glycine C-acetyltransferase: R3I39_02975.
- L-Threonine => 2-Oxobutanoate. L-Threonine <=> 2-Oxobutanoate + Ammonia (R00996, EC 4.3.1.19). Catalysed by threonine dehydratase: ilvA.
- L-Threonine => L-2-Amino-3-oxobutanoic acid. L-Threonine + NAD+ <=> L-2-Amino-3-oxobutanoic acid + NADH + H+ (R01465, EC 1.1.1.103). Catalysed by threonine 3-dehydrogenase: R3I39_00685, tdh (R3I39_02980).
- L-Serine => L-Tryptophan. L-Serine + Indoleglycerol phosphate <=> L-Tryptophan + D-Glyceraldehyde 3-phosphate + H2O (R02722, EC 4.2.1.20). Catalysed by tryptophan synthase alpha chain: trpA (R3I39_07390); tryptophan synthase beta chain: trpB (R3I39_07395).
- D-Glycerate => 2-Phospho-D-glycerate. D-Glycerate + ATP <=> 2-Phospho-D-glycerate + ADP (R08572, EC 2.7.1.165). Catalysed by glycerate 2-kinase: R3I39_09375, R3I39_10530.
- 2-Phospho-D-glycerate <=> 3-Phospho-D-glycerate (R01518, EC 5.4.2.11). Catalysed by 2,3-bisphosphoglycerate-dependent phosphoglycerate mutase: R3I39_01905.

[Modules complete in this genome]
- Serine biosynthesis, glycerate-3P => serine (M00020)
- Threonine biosynthesis, aspartate => homoserine => threonine (M00018)
- Glycine cleavage system (M00621)
